Organism: Paracoccus onubensis. Proteins placed by automatic annotation (unreviewed entries).

Member: gamma-glutamyltransferase (EC 2.3.2.2); glutathione gamma-glutamate hydrolase (EC 3.4.19.13). Genes: ggt (D3P04_01325, A0A418T879)
  an N-terminal (5-L-glutamyl)-[peptide] + an alpha-amino acid = 5-L-glutamyl amino acid + an N-terminal L-alpha-aminoacyl-[peptide] [RHEA:23904]
  glutathione + H2O = L-cysteinylglycine + L-glutamate [RHEA:28807]
  an S-substituted glutathione + H2O = an S-substituted L-cysteinylglycine + L-glutamate [RHEA:59468]
Member: glutathione gamma-glutamate hydrolase (EC 3.4.19.13); gamma-glutamyltransferase (EC 2.3.2.2). Genes: ggt (D3P04_19835, A0A418SNB9), ggt (D3P04_03880, A0A418T4F4)
  an S-substituted glutathione + H2O = an S-substituted L-cysteinylglycine + L-glutamate [RHEA:59468]
  glutathione + H2O = L-cysteinylglycine + L-glutamate [RHEA:28807]
  an N-terminal (5-L-glutamyl)-[peptide] + an alpha-amino acid = 5-L-glutamyl amino acid + an N-terminal L-alpha-aminoacyl-[peptide] [RHEA:23904]

Pathway: glutathione metabolism (sulfur metabolism) in Paracoccus onubensis.
